One subsystem of AGORA2 Klebsiella michiganensis M1, a genome-scale metabolic model of Klebsiella michiganensis M1, version 2.01: 13 reactions and 12 genes.
Reactions are grouped by the subsystem they have in other AGORA2 strains.

reaction | equation | compartment | EC | gene rule | PMID
3,4-Dihydroxy-2-butanone-4-phosphate synthase | D-ribulose 5-phosphate(2-) → 3,4-dihydroxy-2-butanone 4-phosphate + Formate + proton | cytoplasm | 4.1.99.12 | Klebsiella_michiganensis_M1__.RAST.CDS.3400 and Klebsiella_michiganensis_M1__.RAST.CDS.336 | -
riboflavin synthase | 4-(1-D-Ribitylamino)-5-aminouracil + 3,4-dihydroxy-2-butanone 4-phosphate → 6,7-Dimethyl-8-(1-D-ribityl)lumazine + 2 Water + hydrogenphosphate | cytoplasm | 2.5.1.9 | Klebsiella_michiganensis_M1__.RAST.CDS.2301 | -
riboflavin synthase | 2 6,7-Dimethyl-8-(1-D-ribityl)lumazine → 4-(1-D-Ribitylamino)-5-aminouracil + Riboflavin | cytoplasm | 2.5.1.9 | Klebsiella_michiganensis_M1__.RAST.CDS.4191 | -
Riboflavin Kinase | ATP + Riboflavin → ADP + FMN + proton | cytoplasm | 2.7.1.26 | Klebsiella_michiganensis_M1__.RAST.CDS.1873 and Klebsiella_michiganensis_M1__.RAST.CDS.1873 | -
FMN Adenylyltransferase | ATP + FMN + proton → Flavin adenine dinucleotide oxidized + Diphosphate | cytoplasm | 2.7.7.2 | Klebsiella_michiganensis_M1__.RAST.CDS.1873 and Klebsiella_michiganensis_M1__.RAST.CDS.1873 | -
FMN reductase | FMN + proton + Nicotinamide adenine dinucleotide - reduced → Reduced FMN + Nicotinamide adenine dinucleotide | cytoplasm | 1.5.1.29 | Klebsiella_michiganensis_M1__.RAST.CDS.2970 | -
Ferroxidase | 4 Fe2+ + 4 proton + O2 → 4 Fe3+ + 2 Water | cytoplasm | 1.16.3.1 | Klebsiella_michiganensis_M1__.RAST.CDS.2820 | -
GTP cyclohydrolase II | GTP + 3 Water → 2,5-Diamino-6-hydroxy-4-(5-phosphoribosylamino)-pyrimidine + Formate + 2 proton + Diphosphate | cytoplasm | 3.5.4.25 | Klebsiella_michiganensis_M1__.RAST.CDS.3400 | -
diaminohydroxyphosphoribosylaminopyrimidine deaminase | 2,5-Diamino-6-hydroxy-4-(5-phosphoribosylamino)-pyrimidine + Water + proton → 5-Amino-6-(5-phosphoribosylamino)uracil + Ammonium | cytoplasm | 3.5.4.26 | Klebsiella_michiganensis_M1__.RAST.CDS.2300 and Klebsiella_michiganensis_M1__.RAST.CDS.2300 | -
5-amino-6-(5-phosphoribosylamino)uracil reductase | 5-Amino-6-(5-phosphoribosylamino)uracil + proton + Nicotinamide adenine dinucleotide phosphate - reduced → 5-Amino-6-(5-phosphoribitylamino)uracil + Nicotinamide adenine dinucleotide phosphate | cytoplasm | 1.1.1.193 | Klebsiella_michiganensis_M1__.RAST.CDS.2300 | -
pyrimidine phosphatase | 5-Amino-6-(5-phosphoribitylamino)uracil + Water → 4-(1-D-Ribitylamino)-5-aminouracil + hydrogenphosphate | cytoplasm | 3.1.3.- | - | -
GTP diphosphokinase | ATP + GTP → AMP + Guanosine 3-diphosphate 5-triphosphate + proton | cytoplasm | 2.7.6.5 | Klebsiella_michiganensis_M1__.RAST.CDS.5591 or Klebsiella_michiganensis_M1__.RAST.CDS.924 | -
5-Nucleotidase (dTMP) | Water + NMN → hydrogenphosphate + N-Ribosylnicotinamide | cytoplasm | 3.1.3.35, 3.1.3.5, 3.1.3.89 | Klebsiella_michiganensis_M1__.RAST.CDS.2400 or Klebsiella_michiganensis_M1__.RAST.CDS.1415 | -

Genes: Klebsiella_michiganensis_M1__.RAST.CDS.2300, Klebsiella_michiganensis_M1__.RAST.CDS.3400, Klebsiella_michiganensis_M1__.RAST.CDS.336, Klebsiella_michiganensis_M1__.RAST.CDS.2820, Klebsiella_michiganensis_M1__.RAST.CDS.1873, Klebsiella_michiganensis_M1__.RAST.CDS.2970, Klebsiella_michiganensis_M1__.RAST.CDS.5591, Klebsiella_michiganensis_M1__.RAST.CDS.924, Klebsiella_michiganensis_M1__.RAST.CDS.2400, Klebsiella_michiganensis_M1__.RAST.CDS.1415, Klebsiella_michiganensis_M1__.RAST.CDS.2301, Klebsiella_michiganensis_M1__.RAST.CDS.4191

Subsystem: Vitamin B2 metabolism